RNA degradation - Corynebacterium hesseae
KEGG pathway ches03018
Organism: Corynebacterium hesseae (Prokaryotes > Bacteria > Actinomycetota > Corynebacterium)
Genes are placed on KEGG's reference pathway by orthology. The organism may not use every step.
Only part of this genome's gene assignments is listed here.
Class: Genetic Information Processing > Folding, sorting and degradation

Genes:
  eno (R3O64_04710): enolase 1/2/3 [K01689; EC 4.2.1.11]
  rho (R3O64_05490): transcription termination factor Rho [K03628]
  dnaK (R3O64_11595): molecular chaperone DnaK [K04043]
  groL (R3O64_02275): chaperonin GroEL [K04077; EC 5.6.1.7]
  groL (R3O64_11325): chaperonin GroEL [K04077; EC 5.6.1.7]
  R3O64_05325: DEAD/DEAH box helicase [K05592; EC 5.6.2.7]
  ppk2 (R3O64_04615): polyphosphate kinase [K22468; EC 2.7.4.34]
  ppk2 (R3O64_11315): polyphosphate kinase [K22468; EC 2.7.4.34]
